A KEGG organism pathway
Organism: Haliotis rubra (blacklip abalone) (Eukaryotes > Animals > other Protostomes > Mollusks)
Projected from a reference pathway through KEGG orthologs, so not all of it need apply to this organism.

Reaction sequence 1 (genes listed for only part of it)
Step 1: [Protein]-L-serine + UDP-N-acetyl-D-galactosamine => Tn antigen. UDP-N-acetyl-D-galactosamine + [Protein]-L-serine <=> UDP + Tn antigen (R05907, EC 2.4.1.41). Catalysed by polypeptide N-acetylgalactosaminyltransferase: 124287106, 124287108, 124287123, 124287124, 124287125, 124287126, 124287139, 124287344, 124276672, 124276775, 124287439, 124252935, 124264449, 124265778, 124266028, 124254231, 124266414, 124255131, 124255279, 124267328, 124279444, 124290436, 124256023, 124256029, 124267615, 124267616, 124268155, 124268160, 124291190, 124256895, 124268446, 124281118, 124281314, 124291825, 124291856, 124292280, 124292293, 124292294, 124257697, 124269413, 124281764, 124270513, 124282341, 124283159, 124283671, 124283673, 124283674, 124283679, 124260223, 124260224, 124260225, 124260227, 124260235, 124284598, 124260895, 124260896, 124260916, 124261209, 124261212, 124262206, 124273997, 124262776.
Step 2: Tn antigen => Thomsen-Friedenreich antigen. UDP-D-galactose + Tn antigen <=> UDP + Thomsen-Friedenreich antigen (R05908, EC 2.4.1.122). Catalysed by glycoprotein-N-acetylgalactosamine 3-beta-galactosyltransferase: 124276774, 124277147, 124252697, 124252708, 124252715, 124253162, 124264505, 124264827, 124264883, 124264885, 124264888, 124264898, 124264912, 124264916, 124264917, 124264918, 124264920, 124265127, 124277188, 124277610, 124278210, 124266555, 124279059, 124279090, 124256994, 124256998, 124257001, 124281235, 124269711, 124269893, 124269894, 124271297, 124283253, 124283254, 124271731, 124272222, 124260604, 124260709, 124261274, 124284990, 124274522.
Step 3: Thomsen-Friedenreich antigen => (Gal)1 (GalNAc)1 (GlcNAc)1 (Ser/Thr)1. UDP-N-acetyl-D-glucosamine + Thomsen-Friedenreich antigen <=> UDP + G00025 (R05912, EC 2.4.1.102). Catalysed by beta-1,3-galactosyl-O-glycosyl-glycoprotein beta-1,6-N-acetylglucosaminyltransferase: 124253757, 124265796, 124254618, 124279184, 124289654, 124280091, 124257643, 124257644, 124257647, 124257669, 124261325, 124286439, 124286440, 124286577, 124254619; N-acetylglucosaminyltransferase 3, mucin type: 124254620, 124280858, 124257702, 124260774.
Step 4: From the product of step 1: Tn antigen => (GalNAc)1 (GlcNAc)1 (Ser/Thr)1. Reaction R05909. No gene is listed for this step.
Step 5: (GalNAc)1 (GlcNAc)1 (Ser/Thr)1 => (GalNAc)1 (GlcNAc)2 (Ser/Thr)1. UDP-N-acetyl-D-glucosamine + G00028 <=> UDP + G00029 (R05915, EC 2.4.1.148). Catalysed by N-acetylglucosaminyltransferase 3, mucin type: 124254620, 124280858, 124257702, 124260774.
Step 6: From the product of step 1: Tn antigen => (GalNAc)1 (GlcNAc)1 (Ser/Thr)1. UDP-N-acetyl-D-glucosamine + Tn antigen <=> UDP + G00031 (R05910, EC 2.4.1.102). Catalysed by beta-1,3-galactosyl-O-glycosyl-glycoprotein beta-1,6-N-acetylglucosaminyltransferase: 124253757, 124265796, 124254618, 124279184, 124289654, 124280091, 124257643, 124257644, 124257647, 124257669, 124261325, 124286439, 124286440, 124286577, 124254619.

Further reactions
(GalNAc)1 (GlcNAc)1 (Ser/Thr)1 => (Gal)1 (GalNAc)1 (GlcNAc)1 (Ser/Thr)1. UDP-D-galactose + G00031 <=> UDP + G00032 (R07628, EC 2.4.1.-). Catalysed by beta-1,4-galactosyltransferase 5: 124252644.

The pathway described above: Mucin type O-glycan biosynthesis - Haliotis rubra (blacklip abalone)
KEGG pathway hrj00512
Class: Metabolism > Glycan biosynthesis and metabolism

O-glycans are a class of glycans that modify serine or threonine residues of proteins. Biosynthesis of O-glycans starts from the transfer of N-acetylgalactosamine (GalNAc) to serine or threonine. The first GalNAc may be extended with sugars including galactose, N-acetylglucosamine, fucose, or sialic acid, but not mannose, glucose, or xylose. Depending on the sugars added, there are four common O-glycan core structures, cores 1 through 4, and an additional four, cores 5 though 8. Mucins are highly O-glycosylated glycoproteins ubiquitous in mucous secretions on cell surfaces and in body fluids. Mucin O-glycans can be branched, and many sugars or groups of sugars are antigenic. Important modifications of mucin O-glycans include O-acetylation of sialic acid and O-sulfation of galactose and N-acetylglucosamine.
